Lipid metabolism > fatty acid biosynthesis > mitochondrial fatty acid synthase (mtFAS) system
Brassica oleracea, MapMan bin assignment (PLAZA 5.0)

Identifier: 5.1.5
Parent bin: Lipid metabolism > fatty acid biosynthesis
Child terms with annotated genes: Lipid metabolism > fatty acid biosynthesis > mitochondrial fatty acid synthase (mtFAS) system > acyl carrier protein (mtACP) (6); Lipid metabolism > fatty acid biosynthesis > mitochondrial fatty acid synthase (mtFAS) system > phosphopantetheinyl transferase (mtPPT) (2); Lipid metabolism > fatty acid biosynthesis > mitochondrial fatty acid synthase (mtFAS) system > malonyl-CoA synthetase (mtMCS) (2); Lipid metabolism > fatty acid biosynthesis > mitochondrial fatty acid synthase (mtFAS) system > malonyl-CoA:ACP transacylase (MCAT) (3); Lipid metabolism > fatty acid biosynthesis > mitochondrial fatty acid synthase (mtFAS) system > ketoacyl-ACP synthase (mtKAS) (1); Lipid metabolism > fatty acid biosynthesis > mitochondrial fatty acid synthase (mtFAS) system > hydroxyacyl-ACP dehydratase (mtHD) (2); Lipid metabolism > fatty acid biosynthesis > mitochondrial fatty acid synthase (mtFAS) system > enoyl-ACP reductase (mtER) (1)

Lipid metabolism > fatty acid biosynthesis > mitochondrial fatty acid synthase (mtFAS) system > acyl carrier protein (mtACP) (6):
BolC2t08269H BolC6t38990H BolC4t25947H BolC2t10975H BolC3t15310H BolC4t22188H

Lipid metabolism > fatty acid biosynthesis > mitochondrial fatty acid synthase (mtFAS) system > phosphopantetheinyl transferase (mtPPT) (2):
- BolC5t34331H
- BolC5t33871H

Lipid metabolism > fatty acid biosynthesis > mitochondrial fatty acid synthase (mtFAS) system > malonyl-CoA synthetase (mtMCS) (2):
- BolC5t33782H
- BolC1t04779H

Lipid metabolism > fatty acid biosynthesis > mitochondrial fatty acid synthase (mtFAS) system > malonyl-CoA:ACP transacylase (MCAT) (3):
BolC3t14364H, BolC4t23568H, BolC4t27422H

Lipid metabolism > fatty acid biosynthesis > mitochondrial fatty acid synthase (mtFAS) system > ketoacyl-ACP synthase (mtKAS) (1):
- BolC3t17774H

Lipid metabolism > fatty acid biosynthesis > mitochondrial fatty acid synthase (mtFAS) system > hydroxyacyl-ACP dehydratase (mtHD) (2):
- BolC3t13754H
- BolC9t58170H

Lipid metabolism > fatty acid biosynthesis > mitochondrial fatty acid synthase (mtFAS) system > enoyl-ACP reductase (mtER) (1):
BolC1t03315H
